Organism: Granulicella arctica. Proteins placed by automatic annotation (unreviewed entries).

Sub-pathway: 7,8-dihydroneopterin triphosphate from GTP
Step 1 of 1: GTP cyclohydrolase I (EC 3.5.4.16). Genes: folE (HDF17_003303, A0A7Y9TUL3)
  GTP + H2O = 7,8-dihydroneopterin 3'-triphosphate + formate + H(+) [RHEA:17473]

Pathway: 7,8-dihydroneopterin triphosphate biosynthesis (cofactor biosynthesis) in Granulicella arctica.
